MapMan bin: Cell wall organisation > pectin > xylogalacturonan > biosynthesis > xylogalacturonan xylosyltransferase
Species: Utricularia gibba
Database: MapMan bin assignment (PLAZA 5.0)
Identifier: 21.3.4.1.1
Parent bin: Cell wall organisation > pectin > xylogalacturonan > biosynthesis

Genes assigned to this bin (3):
- unitig_37.g12931
- unitig_32.g11514
- unitig_27.g25391
